A KEGG organism pathway
Organism: Aeromonas dhakensis (Prokaryotes > Bacteria > other Gammaproteobacteria > Aeromonas)
Genes are placed on KEGG's reference pathway by orthology. The organism may not use every step.

## Reaction sequence 1
1) D-Glucose 1-phosphate => dTDP-glucose. dTTP + D-Glucose 1-phosphate <=> Diphosphate + dTDP-glucose (R02328, EC 2.7.7.24). Catalysed by glucose-1-phosphate thymidylyltransferase: CK627_11280.
2) dTDP-glucose => dTDP-4-oxo-6-deoxy-D-glucose. dTDP-glucose <=> dTDP-4-oxo-6-deoxy-D-glucose + H2O (R06513, EC 4.2.1.46). Catalysed by dTDP-glucose 4,6-dehydratase: rfbB (CK627_11270).
3) dTDP-4-oxo-6-deoxy-D-glucose <=> dTDP-4-dehydro-beta-L-rhamnose (R06514, EC 5.1.3.13). Catalysed by dTDP-4-dehydrorhamnose 3,5-epimerase: CK627_03075, rfbC (CK627_11285).
4) dTDP-4-dehydro-beta-L-rhamnose => dTDP-L-rhamnose. dTDP-L-rhamnose + NADP+ <=> dTDP-4-dehydro-beta-L-rhamnose + NADPH + H+ (R02777, EC 1.1.1.133). Catalysed by dTDP-4-dehydrorhamnose reductase: CK627_11275.

## Compounds on the reference map, across all species
D-Glucose 1-phosphate; dTDP-4-dehydro-beta-L-rhamnose; dTDP-glucose; dTDP-6-deoxy-beta-L-talose; dTDP-L-rhamnose; dTDP-4-amino-4,6-dideoxy-D-glucose; dTDP-D-glucuronate; dTDP-3,4-dioxo-2,6-dideoxy-D-glucose; dTDP-D-fucose; dTDP-4-dimethylamino-4,6-dideoxy-5-C-methyl-D-allose; dTDP-4-oxo-5-C-methyl-L-rhamnose; dTDP-4-amino-4,6-dideoxy-5-C-methyl-D-allose; dTDP-4-oxo-6-deoxy-D-glucose; dTDP-3-oxo-6-deoxy-D-glucose; dTDP-3-oxo-4,6-dideoxy-D-glucose; dTDP-3-amino-3,4,6-trideoxy-D-glucose; dTDP-D-desosamine; dTDP-6-deoxy-D-allose; dTDP-3-methyl-4-oxo-2,6-dideoxy-L-allose; dTDP-L-mycarose; Maltol; dTDP-L-megosamine; dTDP-L-olivose; dTDP-L-oleandrose; dTDP-4-oxo-2,6-dideoxy-D-glucose; dTDP-3-amino-3,6-dideoxy-D-glucose; dTDP-4-oxo-6-deoxy-D-allose; dTDP-4-oxo-2,6-dideoxy-L-mannose; dTDP-4-oxo-2,6-dideoxy-D-allose; dTDP-D-mycaminose; dTDP-3-amino-2,3,6-trideoxy-4-keto-D-glucose; dTDP-5-dimethyl-L-lyxose; dTDP-3-oxo-2,6-dideoxy-D-glucose; dTDP-2,6-dideoxy-D-kanosamine; dTDP-D-angolosamine; dTDP-4-oxo-2,3,6-trideoxy-D-glucose; dTDP-4-amino-2,3,4,6-tetradeoxy-D-glucose; dTDP-D-forosamine; dTDP-3-methyl-4-oxo-2,6-dideoxy-D-glucose; dTDP-3-amino-3,6-dideoxy-alpha-D-galactopyranose; dTDP-3-dimethylamino-3,6-dideoxy-alpha-D-galactopyranose; dTDP-3-dehydro-6-deoxy-alpha-D-galactopyranose; dTDP-3-acetamido-3,6-dideoxy-alpha-D-galactopyranose; dTDP-alpha-D-fucofuranose; dTDP-3-O-methyl-4-oxo-2,6-dideoxy-L-mannose; dTDP-3-N,N-dimethylamino-2,3,6-trideoxy-4-keto-D-glucose; dTDP-3-N,N-dimethylamino-4-oxo-2,3,6-trideoxy-L-allose; dTDP-4-hydroxyamino-4,6-dideoxy-alpha-D-glucose; dTDP-4-deoxy-4-thio-alpha-D-digitoxose; dTDP-3-O-methyl-beta-L-rhamnose; dTDP-4-oxo-alpha-D-xylose; dTDP-4-oxo-2-deoxy-alpha-D-pentos-2-ene; dTDP-4-oxo-2-deoxy-beta-L-xylose; dTDP-4-amino-2,4-dideoxy-beta-L-xylose; dTDP-4-methylamino-2,4-dideoxy-beta-L-xylose; dTDP-4-ethylamino-3-O-methyl-2,4-dideoxy-L-threo-pentopyranose; dTDP-3-methyl-4-oxo-alpha-D-ribopyranose; dTDP-madurosamine

This pathway is Polyketide sugar unit biosynthesis - Aeromonas dhakensis.
KEGG pathway adh00523
Class: Metabolism > Metabolism of terpenoids and polyketides

## Modules complete in this genome
dTDP-L-Rha biosynthesis, Glc-1P => dTDP-L-Rha (M00793)

## Related pathways
Novobiocin biosynthesis; Amino sugar and nucleotide sugar metabolism; Streptomycin biosynthesis
